Beta-ketoadipate pathway in Corynebacterium suranareeae

Class: Aromatic compound metabolism. Proteins placed by automatic annotation (unreviewed entries).

Sub-pathway: 5-oxo-4,5-dihydro-2-furylacetate from catechol
Step 3 of 3: muconolactone Delta-isomerase (EC 5.3.3.4). Genes: catC (N24_2471, A0A160PTV2)
  (S)-muconolactone = (4,5-dihydro-5-oxofuran-2-yl)-acetate [RHEA:12348]
